Clusters of the STRING functional association network
Organism: Chondrus crispus

Mitotic Telophase/Cytokinesis: R7Q716_CHOCR, R7Q858_CHOCR, R7QBF1_CHOCR, R7QL72_CHOCR, R7QQJ9_CHOCR
Condensin complex: R7Q3Y7_CHOCR, R7Q4L3_CHOCR, R7QAY6_CHOCR, R7QE81_CHOCR, R7QJ47_CHOCR, R7QN05_CHOCR
Mixed, incl. Ribosomal protein L7/L12, and Elongation factor Tu, domain 2: rpl12, rpl3, tufA, rpl11, rps3
DNA topoisomerase I, DNA binding, eukaryotic-type, and WLM domain: R7Q7T1_CHOCR, R7Q8D5_CHOCR, R7Q9G2_CHOCR, R7QHX8_CHOCR, R7QQ71_CHOCR
Leucine zipper with capping helix domain, and DNA double-strand break processing: R7Q0Y9_CHOCR, R7Q222_CHOCR, R7Q5W0_CHOCR, R7QFE6_CHOCR, R7QKM5_CHOCR
CCT motif, and Zinc finger, GATA-type: R7Q462_CHOCR, R7Q474_CHOCR, R7Q836_CHOCR, R7QEG6_CHOCR, R7QFM0_CHOCR, R7QJ51_CHOCR, R7QN00_CHOCR, R7QN20_CHOCR, R7QRN6_CHOCR, R7QS84_CHOCR, R7QSJ2_CHOCR
Mixed, incl. Myosin complex, and Transcription factor CBF/NF-Y/archaeal histone domain: R7QEG6_CHOCR, R7QJ51_CHOCR, R7QN00_CHOCR, R7QN20_CHOCR, R7QS84_CHOCR
Zinc finger protein CONSTANS-like: R7Q462_CHOCR, R7Q474_CHOCR, R7Q836_CHOCR, R7QFM0_CHOCR, R7QSJ2_CHOCR
Actin binding, and Side of membrane: ycf45, R7Q1D5_CHOCR, R7QAB5_CHOCR, R7QBL5_CHOCR, R7QGC0_CHOCR, R7QK25_CHOCR, R7QMU5_CHOCR, R7QNW4_CHOCR, R7QP74_CHOCR, R7QQJ1_CHOCR, R7QRQ8_CHOCR, R7QS05_CHOCR, R7QST3_CHOCR, S0F2Y6_CHOCR, S0F2Z8_CHOCR
Actin filament depolymerization, and cAMP-mediated signaling: R7QGC0_CHOCR, R7QMU5_CHOCR, R7QNW4_CHOCR, R7QP74_CHOCR, R7QST3_CHOCR, S0F2Y6_CHOCR, S0F2Z8_CHOCR
RIPK1-mediated regulated necrosis, and Ribosomal protein L23/L25, conserved site: rpl23, R7Q473_CHOCR, R7QBT1_CHOCR, R7QD58_CHOCR, R7QMM9_CHOCR
Mixed, incl. Citrate cycle (TCA cycle), and Valine, leucine and isoleucine biosynthesis: pdhA, pdhB, R7Q328_CHOCR, R7Q3G5_CHOCR, R7Q3Z5_CHOCR, R7Q472_CHOCR, R7Q5N1_CHOCR, R7Q620_CHOCR, R7Q7D2_CHOCR, R7Q948_CHOCR, R7Q9G6_CHOCR, R7QAC6_CHOCR, R7QB17_CHOCR, R7QB43_CHOCR, R7QBR3_CHOCR, R7QC34_CHOCR, R7QCD2_CHOCR, R7QD35_CHOCR, R7QEJ6_CHOCR, R7QG89_CHOCR, R7QGZ5_CHOCR, R7QH91_CHOCR, R7QHY2_CHOCR, R7QHY4_CHOCR, R7QIR0_CHOCR, R7QIS5_CHOCR, R7QIX1_CHOCR, R7QJ16_CHOCR, R7QJ94_CHOCR, R7QJD2_CHOCR, R7QJE6_CHOCR, R7QK34_CHOCR, R7QKB0_CHOCR, R7QKD3_CHOCR, R7QL82_CHOCR, R7QLI3_CHOCR, R7QM57_CHOCR, R7QN90_CHOCR, R7QNQ5_CHOCR, R7QP28_CHOCR, R7QPN0_CHOCR, R7QPY8_CHOCR, R7QQ53_CHOCR, R7QQY7_CHOCR, R7QRC2_CHOCR, R7QRM4_CHOCR, R7QS79_CHOCR, R7QSA7_CHOCR, R7QSI5_CHOCR, R7QTF1_CHOCR, R7QTN3_CHOCR, R7QU07_CHOCR, R7QUM4_CHOCR, R7QV44_CHOCR, R7QV80_CHOCR, S0F389_CHOCR, S0F3J1_CHOCR
Mixed, incl. Citrate cycle (TCA cycle), and Valine, leucine and isoleucine biosynthesis: pdhA, pdhB, R7Q328_CHOCR, R7Q3G5_CHOCR, R7Q3Z5_CHOCR, R7Q472_CHOCR, R7Q5N1_CHOCR, R7Q620_CHOCR, R7Q7D2_CHOCR, R7Q948_CHOCR, R7Q9G6_CHOCR, R7QAC6_CHOCR, R7QB17_CHOCR, R7QB43_CHOCR, R7QBR3_CHOCR, R7QCD2_CHOCR, R7QD35_CHOCR, R7QEJ6_CHOCR, R7QG89_CHOCR, R7QGZ5_CHOCR, R7QH91_CHOCR, R7QHY2_CHOCR, R7QHY4_CHOCR, R7QIR0_CHOCR, R7QIS5_CHOCR, R7QIX1_CHOCR, R7QJ16_CHOCR, R7QJ94_CHOCR, R7QJD2_CHOCR, R7QJE6_CHOCR, R7QK34_CHOCR, R7QKB0_CHOCR, R7QKD3_CHOCR, R7QL82_CHOCR, R7QM57_CHOCR, R7QN90_CHOCR, R7QNQ5_CHOCR, R7QP28_CHOCR, R7QPN0_CHOCR, R7QQ53_CHOCR, R7QS79_CHOCR, R7QSA7_CHOCR, R7QSI5_CHOCR, R7QTF1_CHOCR, R7QTN3_CHOCR, R7QU07_CHOCR, R7QUM4_CHOCR, R7QV44_CHOCR, R7QV80_CHOCR, S0F389_CHOCR, S0F3J1_CHOCR
Citrate cycle (TCA cycle), and Valine, leucine and isoleucine biosynthesis: pdhA, pdhB, R7Q328_CHOCR, R7Q3Z5_CHOCR, R7Q472_CHOCR, R7Q5N1_CHOCR, R7Q620_CHOCR, R7Q7D2_CHOCR, R7Q948_CHOCR, R7Q9G6_CHOCR, R7QAC6_CHOCR, R7QB17_CHOCR, R7QB43_CHOCR, R7QBR3_CHOCR, R7QCD2_CHOCR, R7QD35_CHOCR, R7QEJ6_CHOCR, R7QG89_CHOCR, R7QGZ5_CHOCR, R7QH91_CHOCR, R7QHY2_CHOCR, R7QIR0_CHOCR, R7QIX1_CHOCR, R7QJ16_CHOCR, R7QJ94_CHOCR, R7QJD2_CHOCR, R7QJE6_CHOCR, R7QK34_CHOCR, R7QKB0_CHOCR, R7QKD3_CHOCR, R7QL82_CHOCR, R7QM57_CHOCR, R7QN90_CHOCR, R7QP28_CHOCR, R7QPN0_CHOCR, R7QQ53_CHOCR, R7QS79_CHOCR, R7QSA7_CHOCR, R7QSI5_CHOCR, R7QTF1_CHOCR, R7QTN3_CHOCR, R7QU07_CHOCR, R7QV44_CHOCR, R7QV80_CHOCR, S0F389_CHOCR, S0F3J1_CHOCR
Citrate cycle (TCA cycle), and Oxidoreductase activity, acting on the aldehyde or oxo group of donors, disulfide as acceptor: pdhA, pdhB, R7Q328_CHOCR, R7Q3Z5_CHOCR, R7Q472_CHOCR, R7Q5N1_CHOCR, R7Q620_CHOCR, R7Q7D2_CHOCR, R7Q9G6_CHOCR, R7QB17_CHOCR, R7QBR3_CHOCR, R7QEJ6_CHOCR, R7QG89_CHOCR, R7QH91_CHOCR, R7QHY2_CHOCR, R7QIX1_CHOCR, R7QJ16_CHOCR, R7QJ94_CHOCR, R7QJD2_CHOCR, R7QJE6_CHOCR, R7QK34_CHOCR, R7QL82_CHOCR, R7QM57_CHOCR, R7QN90_CHOCR, R7QPN0_CHOCR, R7QQ53_CHOCR, R7QS79_CHOCR, R7QSA7_CHOCR, R7QTN3_CHOCR, R7QU07_CHOCR, R7QV80_CHOCR, S0F3J1_CHOCR
Pyruvate metabolism and Citric Acid (TCA) cycle, and Lipoic acid binding: pdhA, pdhB, R7Q328_CHOCR, R7Q3Z5_CHOCR, R7Q620_CHOCR, R7Q7D2_CHOCR, R7Q9G6_CHOCR, R7QBR3_CHOCR, R7QEJ6_CHOCR, R7QG89_CHOCR, R7QH91_CHOCR, R7QHY2_CHOCR, R7QIX1_CHOCR, R7QJ16_CHOCR, R7QJ94_CHOCR, R7QK34_CHOCR, R7QM57_CHOCR, R7QN90_CHOCR, R7QS79_CHOCR, R7QSA7_CHOCR, R7QTN3_CHOCR, R7QU07_CHOCR, R7QV80_CHOCR
Glyoxylate metabolism and glycine degradation: pdhA, pdhB, R7Q7D2_CHOCR, R7Q9G6_CHOCR, R7QBR3_CHOCR, R7QEJ6_CHOCR, R7QH91_CHOCR, R7QHY2_CHOCR, R7QJ16_CHOCR, R7QJ94_CHOCR, R7QK34_CHOCR, R7QM57_CHOCR, R7QN90_CHOCR, R7QS79_CHOCR, R7QTN3_CHOCR, R7QU07_CHOCR
acetyl-CoA biosynthetic process: R7Q9G6_CHOCR, R7QEJ6_CHOCR, R7QM57_CHOCR, R7QTN3_CHOCR, R7QU07_CHOCR
Oxidoreductase activity, acting on the aldehyde or oxo group of donors, disulfide as acceptor, and Lipoic acid binding: pdhA, pdhB, R7QJ16_CHOCR, R7QJ94_CHOCR, R7QK34_CHOCR, R7QN90_CHOCR, R7QS79_CHOCR
Acid-thiol ligase activity, and Respiratory chain complex II: R7Q328_CHOCR, R7Q3Z5_CHOCR, R7QG89_CHOCR, R7QIX1_CHOCR, R7QSA7_CHOCR, R7QV80_CHOCR
Organellar large ribosomal subunit, and Ribosomal protein L29/L35 superfamily: R7QDY3_CHOCR, R7QFL5_CHOCR, R7QKX0_CHOCR, R7QME5_CHOCR, R7QV70_CHOCR
Malate metabolic process: R7Q5N1_CHOCR, R7QB17_CHOCR, R7QL82_CHOCR, R7QQ53_CHOCR, S0F3J1_CHOCR
2-Oxocarboxylic acid metabolism, and Phosphoglycerate dehydrogenase activity: R7Q948_CHOCR, R7QAC6_CHOCR, R7QB43_CHOCR, R7QCD2_CHOCR, R7QD35_CHOCR, R7QGZ5_CHOCR, R7QIR0_CHOCR, R7QKB0_CHOCR, R7QKD3_CHOCR, R7QP28_CHOCR, R7QSI5_CHOCR, R7QTF1_CHOCR, R7QV44_CHOCR, S0F389_CHOCR
Valine, leucine and isoleucine biosynthesis: R7QB43_CHOCR, R7QCD2_CHOCR, R7QD35_CHOCR, R7QGZ5_CHOCR, R7QIR0_CHOCR, R7QKD3_CHOCR
Urea transport, and CoA-ligase activity: R7Q3G5_CHOCR, R7QHY4_CHOCR, R7QIS5_CHOCR, R7QNQ5_CHOCR, R7QUM4_CHOCR
Malate/L-lactate dehydrogenase, and Aspartate metabolic process: R7QC34_CHOCR, R7QLI3_CHOCR, R7QPY8_CHOCR, R7QQY7_CHOCR, R7QRC2_CHOCR, R7QRM4_CHOCR
Mixed, incl. Glycine metabolic process, and FAD dependent oxidoreductase: R7Q0A9_CHOCR, R7Q356_CHOCR, R7Q599_CHOCR, R7Q8V1_CHOCR, R7Q9H6_CHOCR, R7QCK7_CHOCR, R7QDB6_CHOCR, R7QEH6_CHOCR, R7QEK7_CHOCR, R7QEM0_CHOCR, R7QG86_CHOCR, R7QGK5_CHOCR, R7QGY1_CHOCR, R7QHF9_CHOCR, R7QIF4_CHOCR, R7QJA8_CHOCR, R7QJI4_CHOCR, R7QM84_CHOCR, R7QNM1_CHOCR, R7QNQ4_CHOCR, R7QRK5_CHOCR, R7QSE7_CHOCR, R7QTS8_CHOCR, R7QUS8_CHOCR, S0F2S0_CHOCR, S0F2V2_CHOCR
Glycine metabolic process, and Methylenetetrahydrofolate dehydrogenase (NADP+) activity: R7Q0A9_CHOCR, R7Q356_CHOCR, R7Q8V1_CHOCR, R7QDB6_CHOCR, R7QEH6_CHOCR, R7QEK7_CHOCR, R7QG86_CHOCR, R7QGY1_CHOCR, R7QHF9_CHOCR, R7QJI4_CHOCR, R7QM84_CHOCR, R7QNQ4_CHOCR, R7QRK5_CHOCR, R7QTS8_CHOCR, S0F2S0_CHOCR
One carbon pool by folate, and Glycine cleavage complex: R7Q356_CHOCR, R7Q8V1_CHOCR, R7QEH6_CHOCR, R7QEK7_CHOCR, R7QG86_CHOCR, R7QGY1_CHOCR, R7QHF9_CHOCR, R7QM84_CHOCR, R7QNQ4_CHOCR, S0F2S0_CHOCR
Glycine metabolic process: R7QEK7_CHOCR, R7QG86_CHOCR, R7QGY1_CHOCR, R7QNQ4_CHOCR, S0F2S0_CHOCR
Mixed, incl. Aminopeptidase P, and FAD dependent oxidoreductase: R7Q599_CHOCR, R7QCK7_CHOCR, R7QGK5_CHOCR, R7QIF4_CHOCR, R7QNM1_CHOCR, R7QSE7_CHOCR, S0F2V2_CHOCR
Glycolytic process, and Pentose phosphate pathway: SBP, FBP, HOX, GapA, PGK2, R7Q0G1_CHOCR, R7Q223_CHOCR, R7Q4A1_CHOCR, R7Q4Q2_CHOCR, R7Q566_CHOCR, R7Q585_CHOCR, R7Q5F9_CHOCR, R7Q5R1_CHOCR, R7Q6L2_CHOCR, R7Q6P2_CHOCR, R7Q6V0_CHOCR, R7Q6Y6_CHOCR, R7Q852_CHOCR, R7Q8Y5_CHOCR, R7Q9N7_CHOCR, R7Q9V8_CHOCR, R7QAP7_CHOCR, R7QBN9_CHOCR, R7QCE2_CHOCR, R7QCE7_CHOCR, R7QCM1_CHOCR, R7QCR5_CHOCR, R7QEC8_CHOCR, R7QEV4_CHOCR, R7QF32_CHOCR, R7QF81_CHOCR, R7QF83_CHOCR, R7QG79_CHOCR, R7QG90_CHOCR, R7QG92_CHOCR, R7QGF6_CHOCR, R7QHD2_CHOCR, R7QHD6_CHOCR, R7QI35_CHOCR, R7QI42_CHOCR, R7QIH9_CHOCR, R7QKU4_CHOCR, R7QLE1_CHOCR, R7QML4_CHOCR, R7QMU3_CHOCR, R7QN19_CHOCR, R7QNN6_CHOCR, R7QNX3_CHOCR, R7QP21_CHOCR, R7QQB4_CHOCR, R7QQI3_CHOCR, R7QRB7_CHOCR, R7QRL2_CHOCR, R7QSM0_CHOCR, R7QSN8_CHOCR, R7QTJ0_CHOCR, S0F3H2_CHOCR
Glycolytic process, and Pentose phosphate pathway: SBP, FBP, HOX, GapA, PGK2, R7Q0G1_CHOCR, R7Q223_CHOCR, R7Q4A1_CHOCR, R7Q4Q2_CHOCR, R7Q566_CHOCR, R7Q5F9_CHOCR, R7Q5R1_CHOCR, R7Q6L2_CHOCR, R7Q6P2_CHOCR, R7Q6V0_CHOCR, R7Q6Y6_CHOCR, R7Q852_CHOCR, R7Q9N7_CHOCR, R7Q9V8_CHOCR, R7QAP7_CHOCR, R7QBN9_CHOCR, R7QCE7_CHOCR, R7QCM1_CHOCR, R7QEC8_CHOCR, R7QEV4_CHOCR, R7QF32_CHOCR, R7QF81_CHOCR, R7QF83_CHOCR, R7QG79_CHOCR, R7QG90_CHOCR, R7QG92_CHOCR, R7QHD2_CHOCR, R7QHD6_CHOCR, R7QI35_CHOCR, R7QI42_CHOCR, R7QIH9_CHOCR, R7QKU4_CHOCR, R7QML4_CHOCR, R7QN19_CHOCR, R7QNN6_CHOCR, R7QNX3_CHOCR, R7QP21_CHOCR, R7QQB4_CHOCR, R7QQI3_CHOCR, R7QRB7_CHOCR, R7QRL2_CHOCR, R7QSM0_CHOCR, R7QSN8_CHOCR, R7QTJ0_CHOCR, S0F3H2_CHOCR
Glycolytic process, and Sugar-phosphatase activity: SBP, FBP, HOX, GapA, PGK2, R7Q223_CHOCR, R7Q4A1_CHOCR, R7Q4Q2_CHOCR, R7Q566_CHOCR, R7Q5F9_CHOCR, R7Q5R1_CHOCR, R7Q6L2_CHOCR, R7Q6P2_CHOCR, R7Q6Y6_CHOCR, R7Q9V8_CHOCR, R7QAP7_CHOCR, R7QBN9_CHOCR, R7QCM1_CHOCR, R7QEC8_CHOCR, R7QEV4_CHOCR, R7QF32_CHOCR, R7QF81_CHOCR, R7QF83_CHOCR, R7QG79_CHOCR, R7QG90_CHOCR, R7QG92_CHOCR, R7QKU4_CHOCR, R7QN19_CHOCR, R7QNN6_CHOCR, R7QP21_CHOCR, R7QQI3_CHOCR, R7QRB7_CHOCR, R7QRL2_CHOCR, R7QSM0_CHOCR, R7QSN8_CHOCR, R7QTJ0_CHOCR, S0F3H2_CHOCR
Glycolytic process: FBP, HOX, GapA, PGK2, R7Q223_CHOCR, R7Q4A1_CHOCR, R7Q4Q2_CHOCR, R7Q566_CHOCR, R7Q5R1_CHOCR, R7Q6P2_CHOCR, R7Q6Y6_CHOCR, R7Q9V8_CHOCR, R7QAP7_CHOCR, R7QBN9_CHOCR, R7QCM1_CHOCR, R7QEC8_CHOCR, R7QF32_CHOCR, R7QF83_CHOCR, R7QG79_CHOCR, R7QG90_CHOCR, R7QG92_CHOCR, R7QKU4_CHOCR, R7QNN6_CHOCR, R7QP21_CHOCR, R7QQI3_CHOCR, R7QRB7_CHOCR, R7QRL2_CHOCR, R7QSM0_CHOCR, R7QSN8_CHOCR, R7QTJ0_CHOCR, S0F3H2_CHOCR
Glycolytic process: FBP, HOX, GapA, PGK2, R7Q223_CHOCR, R7Q4A1_CHOCR, R7Q4Q2_CHOCR, R7Q566_CHOCR, R7Q5R1_CHOCR, R7Q6Y6_CHOCR, R7Q9V8_CHOCR, R7QAP7_CHOCR, R7QBN9_CHOCR, R7QCM1_CHOCR, R7QEC8_CHOCR, R7QF32_CHOCR, R7QG79_CHOCR, R7QG90_CHOCR, R7QKU4_CHOCR, R7QNN6_CHOCR, R7QP21_CHOCR, R7QQI3_CHOCR, R7QRL2_CHOCR, R7QSM0_CHOCR, R7QSN8_CHOCR
Fructose and mannose metabolism, and Phosphoglycerate kinase: FBP, GapA, PGK2, R7Q223_CHOCR, R7Q4Q2_CHOCR, R7Q5R1_CHOCR, R7Q9V8_CHOCR, R7QAP7_CHOCR, R7QCM1_CHOCR, R7QEC8_CHOCR, R7QF32_CHOCR, R7QG90_CHOCR, R7QKU4_CHOCR, R7QNN6_CHOCR, R7QQI3_CHOCR, R7QRL2_CHOCR, R7QSM0_CHOCR
Gluconeogenesis, and Glyceraldehyde-3-phosphate dehydrogenase, type I: GapA, PGK2, R7QAP7_CHOCR, R7QEC8_CHOCR, R7QG90_CHOCR, R7QNN6_CHOCR
Fructose 6-phosphate metabolic process, and Pentose shunt: FBP, R7Q5R1_CHOCR, R7QF32_CHOCR, R7QKU4_CHOCR, R7QQI3_CHOCR
Pyruvate kinase, and Enolase, N-terminal: HOX, R7Q4A1_CHOCR, R7Q566_CHOCR, R7QBN9_CHOCR, R7QG79_CHOCR
